Bacterial secretion system - Paraburkholderia bonniea
KEGG pathway pbon03070
Organism: Paraburkholderia bonniea (Prokaryotes > Bacteria > Betaproteobacteria > Paraburkholderia)
Derived from the reference map by orthology, which does not show that the pathway is active here.
Class: Environmental Information Processing > Membrane transport

Genes:
* QS306_01480: TolC family protein [K12340]
* QS306_01475: HlyD family type I secretion periplasmic adaptor subunit [K11003]
* QS306_01470: type I secretion system permease/ATPase [K11004]
* QS306_09335: EscF/YscF/HrpA family type III secretion system needle major subunit [K03221]
* sctC (QS306_09240): type III secretion system outer membrane ring subunit SctC [K03219]
* sctC (QS306_09390): type III secretion system outer membrane ring subunit SctC [K03219]
* sctJ (QS306_09180): type III secretion inner membrane ring lipoprotein SctJ [K03222]
* sctJ (QS306_09430): type III secretion inner membrane ring lipoprotein SctJ [K03222]
* sctR (QS306_09215): type III secretion system export apparatus subunit SctR [K03226]
* sctR (QS306_09465): type III secretion system export apparatus subunit SctR [K03226]
* sctS (QS306_09220): type III secretion system export apparatus subunit SctS [K03227]
* sctS (QS306_09470): type III secretion system export apparatus subunit SctS [K03227]
* sctT (QS306_09225): type III secretion system export apparatus subunit SctT [K03228]
* sctT (QS306_09400): type III secretion system export apparatus subunit SctT [K03228]
* sctU (QS306_09230): type III secretion system export apparatus subunit SctU [K03229]
* sctU (QS306_09445): type III secretion system export apparatus subunit SctU [K03229]
* sctV (QS306_09315): type III secretion system export apparatus subunit SctV [K03230]
* QS306_09450: FHIPEP family type III secretion protein [K03230]
* sctN (QS306_09195): type III secretion system ATPase SctN [K03224; EC 7.4.2.8]
* QS306_09415: FliI/YscN family ATPase [K03224; EC 7.4.2.8]
* sctQ (QS306_09210): type III secretion system cytoplasmic ring protein SctQ [K03225]
* sctQ (QS306_09460): type III secretion system cytoplasmic ring protein SctQ [K03225]
* QS306_09190: HrpE/YscL family type III secretion apparatus protein [K03223]
* sctL (QS306_09420): type III secretion system stator protein SctL [K03223]
* gspD (QS306_01110): type II secretion system secretin GspD [K02453]
* QS306_01095: general secretion pathway protein GspC [K02452]
* gspF (QS306_01100): type II secretion system inner membrane protein GspF [K02455]
* gspG (QS306_01090): type II secretion system major pseudopilin GspG [K02456]
* QS306_01085: GspH/FimT family pseudopilin [K02457]
* gspI (QS306_01080): type II secretion system minor pseudopilin GspI [K02458]
* QS306_01075: prepilin-type N-terminal cleavage/methylation domain-containing protein [K02459]
* gspK (QS306_01070): type II secretion system minor pseudopilin GspK [K02460]
* gspL (QS306_01065): type II secretion system protein GspL [K02461]
* QS306_01060: type II secretion system protein M [K02462]
* gspE (QS306_01105): type II secretion system ATPase GspE [K02454; EC 7.4.2.8]
* secD (QS306_11930): protein translocase subunit SecD [K03072]
* secF (QS306_11935): protein translocase subunit SecF [K03074]
* secE (QS306_02320): preprotein translocase subunit SecE [K03073]
* secG (QS306_16050): preprotein translocase subunit SecG [K03075]
* secY (QS306_02490): preprotein translocase subunit SecY [K03076]
* yajC (QS306_11925): preprotein translocase subunit YajC [K03210]
* yidC (QS306_13640): membrane protein insertase YidC [K03217]
* secA (QS306_03075): preprotein translocase subunit SecA [K03070; EC 7.4.2.8]
* ftsY (QS306_12780): signal recognition particle-docking protein FtsY [K03110]
* secB (QS306_12950): protein-export chaperone SecB [K03071]
* ffh (QS306_12460): signal recognition particle protein [K03106; EC 3.6.5.4]
* tatA (QS306_02815): Sec-independent protein translocase subunit TatA [K03116]
* tatB (QS306_02820): Sec-independent protein translocase protein TatB [K03117]
* tatC (QS306_02825): twin-arginine translocase subunit TatC [K03118]
* vgrG (QS306_00625): type VI secretion system tip protein VgrG [K11904]
* vgrG (QS306_06920): type VI secretion system tip protein VgrG [K11904]
* tssI (QS306_09060): type VI secretion system tip protein TssI/VgrG [K11904]
* vgrG (QS306_15045): type VI secretion system tip protein VgrG [K11904]
* QS306_00595: Hcp family type VI secretion system effector [K11903]
* QS306_09085: Hcp family type VI secretion system effector [K11903]
* tssJ (QS306_00675): type VI secretion system lipoprotein TssJ [K11906]
* QS306_00655: ImcF-related family protein [K11891]
* QS306_09020: type VI secretion protein IcmF/TssM N-terminal domain-containing protein [K11891]
* QS306_15070: ImcF-related family protein [K11891]
* QS306_00605: DotU/TssL family secretion system protein [K11892]
* QS306_08415: OmpA family protein [K11892]
* QS306_09025: DotU family type IV/VI secretion system protein [K11892]
* tssH (QS306_09065): type VI secretion system ATPase TssH [K11907]
